Organism: Triticum dicoccoides
Source: MapMan bin assignment (PLAZA 5.0)

Catalytic component CNX6 (2):
TRIDC5AG031290 TRIDC5BG032830

Sulfur carrier component CNX7 (2):
TRIDC6BG044840, TRIDC6AG037880

MapMan bin: Coenzyme metabolism > molybdenum cofactor biosynthesis > molybdopterin biosynthesis > molybdopterin synthase complex
Identifier: 7.1.2.2
Parent bin: Coenzyme metabolism > molybdenum cofactor biosynthesis > molybdopterin biosynthesis
Child terms with annotated genes: Coenzyme metabolism > molybdenum cofactor biosynthesis > molybdopterin biosynthesis > molybdopterin synthase complex > catalytic component CNX6 (2); Coenzyme metabolism > molybdenum cofactor biosynthesis > molybdopterin biosynthesis > molybdopterin synthase complex > sulfur carrier component CNX7 (2)
